Tetrahydrofolate interconversion in Nocardioides agri

Class: One-carbon metabolism. Proteins placed by automatic annotation (unreviewed entries).

Member: glycine hydroxymethyltransferase (EC 2.1.2.1). Genes: glyA (GON03_02140, A0A6L6XM40)
  (6R)-5,10-methylene-5,6,7,8-tetrahydrofolate + glycine + H2O = (6S)-5,6,7,8-tetrahydrofolate + L-serine [RHEA:15481]
Member: methylenetetrahydrofolate reductase (NADH) (EC 1.5.1.54); methylenetetrahydrofolate reductase [NAD(P)H] (EC 1.5.1.20). Genes: metF (GON03_19940, A0A6L6XXN9)
  (6S)-5-methyl-5,6,7,8-tetrahydrofolate + NAD(+) = (6R)-5,10-methylene-5,6,7,8-tetrahydrofolate + NADH + H(+) [RHEA:19821]
Member: methenyltetrahydrofolate cyclohydrolase (EC 3.5.4.9); methylenetetrahydrofolate dehydrogenase (NADP(+)) (EC 1.5.1.5). Genes: folD (GON03_06685, A0A6L6XQ36)
  (6R)-5,10-methenyltetrahydrofolate + H2O = (6R)-10-formyltetrahydrofolate + H(+) [RHEA:23700]
  (6R)-5,10-methylene-5,6,7,8-tetrahydrofolate + NADP(+) = (6R)-5,10-methenyltetrahydrofolate + NADPH [RHEA:22812]
